Photosynthesis > photophosphorylation > photosystem II > photosynthetic acclimation > regulatory phosphorylation > phosphatase (PPH1/TAP38)
Ananas comosus, MapMan bin assignment (PLAZA 5.0)

Identifier: 1.1.1.5.1.3
Parent bin: Photosynthesis > photophosphorylation > photosystem II > photosynthetic acclimation > regulatory phosphorylation

Genes assigned to this bin (1):
- Aco005794
